One subsystem of EMBL GEMs Geobacillus icigianus G1w1, a genome-scale metabolic model of Geobacillus icigianus G1w1: 91 reactions and 11 genes.
The model file names no subsystems; reactions are grouped by the subsystem or pathway that their identifiers have in BiGG, VMH, KEGG or MetaCyc, so a group may be only a fragment of its pathway.

1. Acyl-(acyl carrier protein):phosphate acyltransferase (C12:0)
   Dodecanoyl-ACP (n-C12:0ACP) + H+ + Phosphate => Acyl carrier protein + Dodecanoly-phosphate (n-C12:0)  (cytosol)
   Genes: WP_033022933.1

2. Acyl-phosphate:glycerol-3-phosphate acyltransferase (C12:0)
   Dodecanoly-phosphate (n-C12:0) + Glycerol 3-phosphate => 1-dodecanoyl-sn-glycerol 3-phosphate + H+ + Phosphate  (cytosol)
   Genes: WP_033020798.1

3. 1-tetradecanoyl-sn-glycerol 3-phosphate O-acyltransferase (n-C12:0), EC 2.3.1.51
   1-dodecanoyl-sn-glycerol 3-phosphate + Dodecanoyl-ACP (n-C12:0ACP) => Acyl carrier protein + 1,2-didodecanoyl-sn-glycerol 3-phosphate  (cytosol)

4. CDP-diacylglycerol synthetase (n-C12:0), EC 2.7.7.41
   CTP + H+ + 1,2-didodecanoyl-sn-glycerol 3-phosphate => CDP-1,2-didodecanoylglycerol + Diphosphate  (cytosol)
   Genes: WP_033019502.1

5. Phosphatidylserine syntase (n-C12:0), EC 2.7.8.8
   CDP-1,2-didodecanoylglycerol + L-Serine => CMP + H+ + Phosphatidylserine (didodecanoyl, n-C12:0)  (cytosol)
   Genes: WP_033019277.1

6. Phosphatidylserine decarboxylase (n-C12:0), EC 4.1.1.65
   H+ + Phosphatidylserine (didodecanoyl, n-C12:0) => CO2 + Phosphatidylethanolamine (didodecanoyl, n-C12:0)  (cytosol)

7. Acylphosphatase (C12:0)
   Dodecanoly-phosphate (n-C12:0) + H2O => Dodecanoate (n-C12:0) + 2 H+ + Phosphate  (cytosol)
   Genes: WP_033020594.1

8. Acyl-(acyl carrier protein):phosphate acyltransferase (C14:0)
   H+ + Myristoyl-ACP (n-C14:0ACP) + Phosphate => Acyl carrier protein + Tetradecanoyl-phosphate (n-C14:0)  (cytosol)
   Genes: WP_033022933.1

9. Acyl-phosphate:glycerol-3-phosphate acyltransferase (C14:0)
   Glycerol 3-phosphate + Tetradecanoyl-phosphate (n-C14:0) => 1-tetradecanoyl-sn-glycerol 3-phosphate + H+ + Phosphate  (cytosol)
   Genes: WP_033020798.1

10. 1-tetradecanoyl-sn-glycerol 3-phosphate O-acyltransferase (n-C14:0), EC 2.3.1.51
   1-tetradecanoyl-sn-glycerol 3-phosphate + Myristoyl-ACP (n-C14:0ACP) => Acyl carrier protein + 1,2-ditetradecanoyl-sn-glycerol 3-phosphate  (cytosol)

11. CDP-diacylglycerol synthetase (n-C14:0), EC 2.7.7.41
   CTP + H+ + 1,2-ditetradecanoyl-sn-glycerol 3-phosphate => CDP-1,2-ditetradecanoylglycerol + Diphosphate  (cytosol)
   Genes: WP_033019502.1

12. Phosphatidylserine syntase (n-C14:0)
   CDP-1,2-ditetradecanoylglycerol + L-Serine => CMP + H+ + Phosphatidylserine (ditetradecanoyl, n-C14:0)  (cytosol)
   Genes: WP_033019277.1

13. Phosphatidylserine decarboxylase (n-C14:0)
   H+ + Phosphatidylserine (ditetradecanoyl, n-C14:0) => CO2 + Phosphatidylethanolamine (ditetradecanoyl, n-C14:0)  (cytosol)

14. Acylphosphatase (C14:0)
   H2O + Tetradecanoyl-phosphate (n-C14:0) => 2 H+ + Phosphate + Tetradecanoate (n-C14:0)  (cytosol)
   Genes: WP_033020594.1

15. Acyl-(acyl carrier protein):phosphate acyltransferase (C14:1)
   H+ + Phosphate + Cis-tetradec-7-enoyl-[acyl-carrier protein] (n-C14:1) => Acyl carrier protein + Tetradecanoyl-phosphate (n-C14:1)  (cytosol)
   Genes: WP_033022933.1

16. Acyl-phosphate:glycerol-3-phosphate acyltransferase (C14:1)
   Glycerol 3-phosphate + Tetradecanoyl-phosphate (n-C14:1) => 1-tetradec-7-enoyl-sn-glycerol 3-phosphate + H+ + Phosphate  (cytosol)
   Genes: WP_033020798.1

17. 1-tetradec-7-enoyl-sn-glycerol 3-phosphate O-acyltransferase (n-C14:1), EC 2.3.1.51
   1-tetradec-7-enoyl-sn-glycerol 3-phosphate + Cis-tetradec-7-enoyl-[acyl-carrier protein] (n-C14:1) => Acyl carrier protein + 1,2-ditetradec-7-enoyl-sn-glycerol 3-phosphate  (cytosol)

18. Acylphosphatase (C14:1)
   H2O + Tetradecanoyl-phosphate (n-C14:1) => 2 H+ + Phosphate + Tetradecenoate (n-C14:1)  (cytosol)
   Genes: WP_033020594.1

19. 2-acyl-glycerophospho-ethanolamine acyltransferase (n-C14:1)
   2-Acyl-sn-glycero-3-phosphoethanolamine (n-C14:1) + ATP + Tetradecenoate (n-C14:1) => AMP + Phosphatidylethanolamine (ditetradec-7-enoyl, n-C14:1) + Diphosphate  (cytosol)

20. Acyl-(acyl carrier protein):phosphate acyltransferase (C16:0)
   H+ + Palmitoyl-ACP (n-C16:0ACP) + Phosphate => Acyl carrier protein + Hexadecanoyl-phosphate (n-C16:0)  (cytosol)
   Genes: WP_033022933.1

21. Acyl-phosphate:glycerol-3-phosphate acyltransferase (C16:0)
   Glycerol 3-phosphate + Hexadecanoyl-phosphate (n-C16:0) => 1-hexadecanoyl-sn-glycerol 3-phosphate + H+ + Phosphate  (cytosol)
   Genes: WP_033020798.1

22. 1-hexadecanoyl-sn-glycerol 3-phosphate O-acyltransferase (n-C16:0), EC 2.3.1.51
   1-hexadecanoyl-sn-glycerol 3-phosphate + Palmitoyl-ACP (n-C16:0ACP) => Acyl carrier protein + 1,2-dihexadecanoyl-sn-glycerol 3-phosphate  (cytosol)
   Genes: WP_033021178.1

23. CDP-diacylglycerol synthetase (n-C16:0), EC 2.7.7.41
   CTP + H+ + 1,2-dihexadecanoyl-sn-glycerol 3-phosphate => CDP-1,2-dihexadecanoylglycerol + Diphosphate  (cytosol)
   Genes: WP_033019502.1

24. CDPPT160
   CDP-1,2-dihexadecanoylglycerol + Myo-Inositol => CMP + H+ + Phosphatidyl 1D myo inositol  (cytosol)

25. Phosphatidylserine syntase (n-C16:0), EC 2.7.8.8
   CDP-1,2-dihexadecanoylglycerol + L-Serine => CMP + H+ + Phosphatidylserine (dihexadecanoyl, n-C16:0)  (cytosol)
   Genes: WP_033019277.1

26. Phosphatidylserine decarboxylase (n-C16:0), EC 4.1.1.65
   H+ + Phosphatidylserine (dihexadecanoyl, n-C16:0) => CO2 + Phosphatidylethanolamine (dihexadecanoyl, n-C16:0)  (cytosol)

27. Acylphosphatase (C16:0)
   H2O + Hexadecanoyl-phosphate (n-C16:0) => 2 H+ + Hexadecanoate (n-C16:0) + Phosphate  (cytosol)
   Genes: WP_033020594.1

28. Acyl-(acyl carrier protein):phosphate acyltransferase (C16:1)
   H+ + Cis-hexadec-9-enoyl-[acyl-carrier protein] (n-C16:1) + Phosphate => Acyl carrier protein + Hexadecanoyl-phosphate (n-C16:1)  (cytosol)
   Genes: WP_033022933.1

29. Acyl-phosphate:glycerol-3-phosphate acyltransferase (C16:1)
   Glycerol 3-phosphate + Hexadecanoyl-phosphate (n-C16:1) => 1-hexadec-9-enoyl-sn-glycerol 3-phosphate + H+ + Phosphate  (cytosol)
   Genes: WP_033020798.1

30. 1-hexadec-7-enoyl-sn-glycerol 3-phosphate O-acyltransferase (n-C16:1), EC 2.3.1.51
   1-hexadec-9-enoyl-sn-glycerol 3-phosphate + Cis-hexadec-9-enoyl-[acyl-carrier protein] (n-C16:1) => Acyl carrier protein + 1,2-dihexadec-9-enoyl-sn-glycerol 3-phosphate  (cytosol)
   Genes: WP_033021178.1

31. Acylphosphatase (C16:1)
   H2O + Hexadecanoyl-phosphate (n-C16:1) => 2 H+ + Hexadecenoate (n-C16:1) + Phosphate  (cytosol)
   Genes: WP_033020594.1

32. Acyl-(acyl carrier protein):phosphate acyltransferase (C18:0)
   H+ + Octadecanoyl-ACP (n-C18:0ACP) + Phosphate => Acyl carrier protein + Octadecanoyl-phosphate (n-C18:0)  (cytosol)
   Genes: WP_033022933.1

33. Acyl-phosphate:glycerol-3-phosphate acyltransferase (C18:0)
   Glycerol 3-phosphate + Octadecanoyl-phosphate (n-C18:0) => 1-octadecanoyl-sn-glycerol 3-phosphate + H+ + Phosphate  (cytosol)
   Genes: WP_033020798.1

34. 1-octadecanoyl-sn-glycerol 3-phosphate O-acyltransferase (n-C18:0), EC 2.3.1.51
   1-octadecanoyl-sn-glycerol 3-phosphate + Octadecanoyl-ACP (n-C18:0ACP) => Acyl carrier protein + 1,2-dioctadecanoyl-sn-glycerol 3-phosphate  (cytosol)
   Genes: WP_033021178.1

35. CDP-diacylglycerol synthetase (n-C18:0), EC 2.7.7.41
   CTP + H+ + 1,2-dioctadecanoyl-sn-glycerol 3-phosphate => CDP-1,2-dioctadecanoylglycerol + Diphosphate  (cytosol)
   Genes: WP_033019502.1

36. Phosphatidylglycerol synthase (n-C18:0), EC 2.7.8.5
   CDP-1,2-dioctadecanoylglycerol + Glycerol 3-phosphate => CMP + H+ + Phosphatidylglycerophosphate (dioctadecanoyl, n-C18:0)  (cytosol)

37. Phosphatidylserine syntase (n-C18:0), EC 2.7.8.8
   CDP-1,2-dioctadecanoylglycerol + L-Serine => CMP + H+ + Phosphatidylserine (dioctadecanoyl, n-C18:0)  (cytosol)
   Genes: WP_033019277.1

38. Phosphatidylserine decarboxylase (n-C18:0), EC 4.1.1.65
   H+ + Phosphatidylserine (dioctadecanoyl, n-C18:0) => CO2 + Phosphatidylethanolamine (dioctadecanoyl, n-C18:0)  (cytosol)

39. Acylphosphatase (C18:0)
   H2O + Octadecanoyl-phosphate (n-C18:0) => 2 H+ + Octadecanoate (n-C18:0) + Phosphate  (cytosol)
   Genes: WP_033020594.1

40. Acyl-(acyl carrier protein):phosphate acyltransferase (C18:1)
   H+ + Cis-octadec-11-enoyl-[acyl-carrier protein] (n-C18:1) + Phosphate => Acyl carrier protein + Octadecanoyl-phosphate (n-C18:1)  (cytosol)
   Genes: WP_033022933.1

41. Acyl-phosphate:glycerol-3-phosphate acyltransferase (C18:1)
   Glycerol 3-phosphate + Octadecanoyl-phosphate (n-C18:1) => 1-octadec-11-enoyl-sn-glycerol 3-phosphate + H+ + Phosphate  (cytosol)
   Genes: WP_033020798.1

42. 1-octadec-7-enoyl-sn-glycerol 3-phosphate O-acyltransferase (n-C18:1), EC 2.3.1.51
   1-octadec-11-enoyl-sn-glycerol 3-phosphate + Cis-octadec-11-enoyl-[acyl-carrier protein] (n-C18:1) => Acyl carrier protein + 1,2-dioctadec-11-enoyl-sn-glycerol 3-phosphate  (cytosol)
   Genes: WP_033021178.1

43. CDP-diacylglycerol synthetase (n-C18:1), EC 2.7.7.41
   CTP + H+ + 1,2-dioctadec-11-enoyl-sn-glycerol 3-phosphate => CDP-1,2-dioctadec-11-enoylglycerol + Diphosphate  (cytosol)
   Genes: WP_033019502.1

44. Phosphatidylserine syntase (n-C18:1), EC 2.7.8.8
   CDP-1,2-dioctadec-11-enoylglycerol + L-Serine => CMP + H+ + Phosphatidylserine (dioctadec-11-enoyl, n-C18:1)  (cytosol)
   Genes: WP_033019277.1

45. Phosphatidylserine decarboxylase (n-C18:1), EC 4.1.1.65
   H+ + Phosphatidylserine (dioctadec-11-enoyl, n-C18:1) => CO2 + Phosphatidylethanolamine (dioctadec-11-enoyl, n-C18:1)  (cytosol)

46. Phosphatidate phosphatase (n-C18:1)
   H2O + 1,2-dioctadec-11-enoyl-sn-glycerol 3-phosphate => 1,2-Diacyl-sn-glycerol (dioctadec-11-enoyl, n-C18:1) + Phosphate  (cytosol)

47. Diacylglycerol kinase (n-C18:1)
   1,2-Diacyl-sn-glycerol (dioctadec-11-enoyl, n-C18:1) + ATP => ADP + H+ + 1,2-dioctadec-11-enoyl-sn-glycerol 3-phosphate  (cytosol)
   Genes: WP_033020135.1

48. Acylphosphatase (C18:1)
   H2O + Octadecanoyl-phosphate (n-C18:1) => 2 H+ + Octadecenoate (n-C18:1) + Phosphate  (cytosol)
   Genes: WP_033020594.1

49. Diacylglycerol kinase (n-C14:0)
   1,2-Diacyl-sn-glycerol (ditetradecanoyl, n-C14:0) + ATP => ADP + H+ + 1,2-ditetradecanoyl-sn-glycerol 3-phosphate  (cytosol)
   Genes: WP_033020135.1

50. Diacylglycerol kinase (n-C14:1)
   1,2-Diacyl-sn-glycerol (ditetradec-7-enoyl, n-C14:1) + ATP => ADP + H+ + 1,2-ditetradec-7-enoyl-sn-glycerol 3-phosphate  (cytosol)
   Genes: WP_033020135.1

51. Diacylglycerol kinase (n-C16:0), EC 2.7.1.107
   1,2-Diacyl-sn-glycerol (dihexadecanoyl, n-C16:0) + ATP => ADP + H+ + 1,2-dihexadecanoyl-sn-glycerol 3-phosphate  (cytosol)
   Genes: WP_033020135.1

52. Diacylglycerol kinase (n-C18:0)
   1,2-Diacyl-sn-glycerol (dioctadecanoyl, n-C18:0) + ATP => ADP + H+ + 1,2-dioctadecanoyl-sn-glycerol 3-phosphate  (cytosol)
   Genes: WP_033020135.1

53. Lysophospholipase L2 (2-acylglycerophosphoethanolamine, n-C16:0), EC 3.1.1.5
   2-Acyl-sn-glycero-3-phosphoethanolamine (n-C16:0) + H2O => Sn-Glycero-3-phosphoethanolamine + H+ + Hexadecanoate (n-C16:0)  (cytosol)

54. Glycerophosphodiester phosphodiesterase (Glycerophosphoethanolamine), EC 3.1.4.46
   Sn-Glycero-3-phosphoethanolamine + H2O => Ethanolamine + Glycerol 3-phosphate + H+  (cytosol)
   Genes: WP_033019167.1

55. Glycerol-3-phosphate acyltransferase (C12:0), EC 2.3.1.15
   Dodecanoyl-ACP (n-C12:0ACP) + Glycerol 3-phosphate => 1-dodecanoyl-sn-glycerol 3-phosphate + Acyl carrier protein  (cytosol)
   Genes: WP_033022933.1

56. Glycerol-3-phosphate acyltransferase (C14:0), EC 2.3.1.15
   Glycerol 3-phosphate + Myristoyl-ACP (n-C14:0ACP) => 1-tetradecanoyl-sn-glycerol 3-phosphate + Acyl carrier protein  (cytosol)
   Genes: WP_033022933.1

57. Glycerol-3-phosphate acyltransferase (C16:0), EC 2.3.1.15
   Glycerol 3-phosphate + Palmitoyl-ACP (n-C16:0ACP) => 1-hexadecanoyl-sn-glycerol 3-phosphate + Acyl carrier protein  (cytosol)
   Genes: WP_033020798.1 or WP_033022933.1

58. Glycerol-3-phosphate acyltransferase (C16:1), EC 2.3.1.15
   Glycerol 3-phosphate + Cis-hexadec-9-enoyl-[acyl-carrier protein] (n-C16:1) => 1-hexadec-9-enoyl-sn-glycerol 3-phosphate + Acyl carrier protein  (cytosol)
   Genes: WP_033020798.1 or WP_033022933.1

59. Glycerol-3-phosphate acyltransferase (C18:0), EC 2.3.1.15
   Glycerol 3-phosphate + Octadecanoyl-ACP (n-C18:0ACP) => 1-octadecanoyl-sn-glycerol 3-phosphate + Acyl carrier protein  (cytosol)
   Genes: WP_033020798.1 or WP_033022933.1

60. Glycerol-3-phosphate acyltransferase (C18:1), EC 2.3.1.15
   Glycerol 3-phosphate + Cis-octadec-11-enoyl-[acyl-carrier protein] (n-C18:1) => 1-octadec-11-enoyl-sn-glycerol 3-phosphate + Acyl carrier protein  (cytosol)
   Genes: WP_033020798.1 or WP_033022933.1

61. Glycerol-3-phosphate dehydrogenase (NAD), EC 1.1.1.94
   Glycerol 3-phosphate + NAD+ <=> Dihydroxyacetone phosphate + H+ + NADH  (cytosol)
   Genes: WP_033020906.1 or WP_033021198.1

62. Glycerol 3 phosphate dehydrogenase  menaquinone 7
   Glycerol 3-phosphate + Menaquinone 7 => Dihydroxyacetone phosphate + Menaquinol 7  (cytosol)
   Genes: WP_033021708.1

63. Lysophospholipase L2 (2-acylglycerophosphoglycerol, n-C18:0)
   2-Acyl-sn-glycero-3-phosphoglycerol (n-C18:0) + H2O => Glycerophosphoglycerol + H+ + Octadecanoate (n-C18:0)  (cytosol)

64. Glycerophosphodiester phosphodiesterase (Glycerophosphoglycerol), EC 3.1.4.46
   Glycerophosphoglycerol + H2O => Glycerol + Glycerol 3-phosphate + H+  (cytosol)
   Genes: WP_033019167.1

65. Phosphatidate phosphatase (periplasmic, n-C14:0)
   H2O + 1,2-ditetradecanoyl-sn-glycerol 3-phosphate => 1,2-Diacyl-sn-glycerol (ditetradecanoyl, n-C14:0) + Phosphate  (periplasm)

66. Phosphatidate phosphatase (periplasmic, n-C14:1)
   H2O + 1,2-ditetradec-7-enoyl-sn-glycerol 3-phosphate => 1,2-Diacyl-sn-glycerol (ditetradec-7-enoyl, n-C14:1) + Phosphate  (periplasm)

67. Phosphatidate phosphatase (periplasmic, n-C18:0)
   H2O + 1,2-dioctadecanoyl-sn-glycerol 3-phosphate => 1,2-Diacyl-sn-glycerol (dioctadecanoyl, n-C18:0) + Phosphate  (periplasm)

68. Phosphatidylglycerol phosphate phosphatase (periplasm, n-C18:0), EC 3.1.3.27
   H2O + Phosphatidylglycerophosphate (dioctadecanoyl, n-C18:0) => Phosphatidylglycerol (dioctadecanoyl, n-C18:0) + Phosphate  (periplasm)

69. Phospholipase A1 (phosphatidylglycerol, n-C18:0) (periplasm)
   H2O + Phosphatidylglycerol (dioctadecanoyl, n-C18:0) => 2-Acyl-sn-glycero-3-phosphoglycerol (n-C18:0) + H+ + Octadecanoate (n-C18:0)  (periplasm)

70. Phospholipase A1 (phosphatidylethanolamine, n-C14:1) (periplasm)
   H2O + Phosphatidylethanolamine (ditetradec-7-enoyl, n-C14:1) => 2-Acyl-sn-glycero-3-phosphoethanolamine (n-C14:1) + H+ + Tetradecenoate (n-C14:1)  (periplasm)

71. Phospholipase A1 (phosphatidylethanolamine, n-C16:0) (periplasm), EC 3.1.1.32
   H2O + Phosphatidylethanolamine (dihexadecanoyl, n-C16:0) => 2-Acyl-sn-glycero-3-phosphoethanolamine (n-C16:0) + H+ + Hexadecanoate (n-C16:0)  (periplasm)

72. Phospholipase A2 (phosphatidate, n-C12:0) (periplasm), EC 3.1.1.4
   H2O + 1,2-didodecanoyl-sn-glycerol 3-phosphate => 1-dodecanoyl-sn-glycerol 3-phosphate + Dodecanoate (n-C12:0) + H+  (periplasm)

73. Lysophospholipase L1 (2-acylglycerophosphotidate, n-C12:0) (periplasm), EC 3.1.1.5
   1-dodecanoyl-sn-glycerol 3-phosphate + H2O => Dodecanoate (n-C12:0) + Glycerol 3-phosphate + H+  (periplasm)

74. Phospholipase A2 (phosphatidate, n-C14:0) (periplasm), EC 3.1.1.4
   H2O + 1,2-ditetradecanoyl-sn-glycerol 3-phosphate => 1-tetradecanoyl-sn-glycerol 3-phosphate + H+ + Tetradecanoate (n-C14:0)  (periplasm)

75. Lysophospholipase L1 (2-acylglycerophosphotidate, n-C14:0) (periplasm), EC 3.1.1.5
   1-tetradecanoyl-sn-glycerol 3-phosphate + H2O => Glycerol 3-phosphate + H+ + Tetradecanoate (n-C14:0)  (periplasm)

76. Phospholipase A2 (phosphatidate, n-C14:1) (periplasm), EC 3.1.1.4
   H2O + 1,2-ditetradec-7-enoyl-sn-glycerol 3-phosphate => 1-tetradec-7-enoyl-sn-glycerol 3-phosphate + H+ + Tetradecenoate (n-C14:1)  (periplasm)

77. Lysophospholipase L1 (2-acylglycerophosphotidate, n-C14:1) (periplasm), EC 3.1.1.5
   1-tetradec-7-enoyl-sn-glycerol 3-phosphate + H2O => Glycerol 3-phosphate + H+ + Tetradecenoate (n-C14:1)  (periplasm)

78. Phospholipase A2 (phosphatidate, n-C16:0) (periplasm), EC 3.1.1.4
   H2O + 1,2-dihexadecanoyl-sn-glycerol 3-phosphate => 1-hexadecanoyl-sn-glycerol 3-phosphate + H+ + Hexadecanoate (n-C16:0)  (periplasm)

79. Lysophospholipase L1 (2-acylglycerophosphotidate, n-C16:0) (periplasm), EC 3.1.1.5
   1-hexadecanoyl-sn-glycerol 3-phosphate + H2O => Glycerol 3-phosphate + H+ + Hexadecanoate (n-C16:0)  (periplasm)

80. Phospholipase A2 (phosphatidate, n-C16:1) (periplasm)
   H2O + 1,2-dihexadec-9-enoyl-sn-glycerol 3-phosphate => 1-hexadec-9-enoyl-sn-glycerol 3-phosphate + H+ + Hexadecenoate (n-C16:1)  (periplasm)

81. Lysophospholipase L1 (2-acylglycerophosphotidate, n-C16:1) (periplasm)
   1-hexadec-9-enoyl-sn-glycerol 3-phosphate + H2O => Glycerol 3-phosphate + H+ + Hexadecenoate (n-C16:1)  (periplasm)

82. Phospholipase A2 (phosphatidate, n-C18:1) (periplasm)
   H2O + 1,2-dioctadec-11-enoyl-sn-glycerol 3-phosphate => 1-octadec-11-enoyl-sn-glycerol 3-phosphate + H+ + Octadecenoate (n-C18:1)  (periplasm)

83. Lysophospholipase L1 (2-acylglycerophosphotidate, n-C18:1) (periplasm)
   1-octadec-11-enoyl-sn-glycerol 3-phosphate + H2O => Glycerol 3-phosphate + H+ + Octadecenoate (n-C18:1)  (periplasm)

84. Phospholipase A2 (phosphatidylethanolamine, n-C12:0) (periplasm)
   H2O + Phosphatidylethanolamine (didodecanoyl, n-C12:0) => 1-Acyl-sn-glycero-3-phosphoethanolamine (n-C12:0) + Dodecanoate (n-C12:0) + H+  (periplasm)

85. Lysophospholipase L1 (2-acylglycerophosphoethanolamine, n-C12:0) (periplasm)
   1-Acyl-sn-glycero-3-phosphoethanolamine (n-C12:0) + H2O => Dodecanoate (n-C12:0) + Sn-Glycero-3-phosphoethanolamine + H+  (periplasm)

86. Phospholipase A2 (phosphatidylethanolamine, n-C14:0) (periplasm)
   H2O + Phosphatidylethanolamine (ditetradecanoyl, n-C14:0) => 1-Acyl-sn-glycero-3-phosphoethanolamine (n-C14:0) + H+ + Tetradecanoate (n-C14:0)  (periplasm)

87. Lysophospholipase L1 (2-acylglycerophosphoethanolamine, n-C14:0) (periplasm)
   1-Acyl-sn-glycero-3-phosphoethanolamine (n-C14:0) + H2O => Sn-Glycero-3-phosphoethanolamine + H+ + Tetradecanoate (n-C14:0)  (periplasm)

88. Phospholipase A2 (phosphatidylethanolamine, n-C18:0) (periplasm)
   H2O + Phosphatidylethanolamine (dioctadecanoyl, n-C18:0) => 1-Acyl-sn-glycero-3-phosphoethanolamine (n-C18:0) + H+ + Octadecanoate (n-C18:0)  (periplasm)

89. Lysophospholipase L1 (2-acylglycerophosphoethanolamine, n-C18:0) (periplasm)
   1-Acyl-sn-glycero-3-phosphoethanolamine (n-C18:0) + H2O => Sn-Glycero-3-phosphoethanolamine + H+ + Octadecanoate (n-C18:0)  (periplasm)

90. Phospholipase A2 (phosphatidylethanolamine, n-C18:1) (periplasm)
   H2O + Phosphatidylethanolamine (dioctadec-11-enoyl, n-C18:1) => 1-Acyl-sn-glycero-3-phosphoethanolamine (n-C18:1) + H+ + Octadecenoate (n-C18:1)  (periplasm)

91. Lysophospholipase L1 (2-acylglycerophosphoethanolamine, n-C18:1) (periplasm)
   1-Acyl-sn-glycero-3-phosphoethanolamine (n-C18:1) + H2O => Sn-Glycero-3-phosphoethanolamine + H+ + Octadecenoate (n-C18:1)  (periplasm)

Genes: WP_033022933.1, WP_033021178.1, WP_033020798.1, WP_033020594.1, WP_033020135.1, WP_033019502.1, WP_033020906.1, WP_033021198.1, WP_033021708.1, WP_033019167.1, WP_033019277.1

Subsystem: Glycerophospholipid metabolism